[NiFe] hydrogenase maturation in Brenneria rubrifaciens

Class: Protein modification. Proteins placed by automatic annotation (unreviewed entries).

Member. Genes: hypF (EH207_11665, A0A4P8QXJ9)
  C-terminal L-cysteinyl-[HypE protein] + carbamoyl phosphate + ATP + H2O = C-terminal S-carboxamide-L-cysteinyl-[HypE protein] + AMP + phosphate + diphosphate + H(+) [RHEA:55636]
